Pyridoxal 5'-phosphate salvage in Streptomyces lunaelactis

Class: Cofactor metabolism. Proteins placed by automatic annotation (unreviewed entries).

Sub-pathway: pyridoxal 5'-phosphate from pyridoxine 5'-phosphate
Step 1 of 1: pyridoxal 5'-phosphate synthase (EC 1.4.3.5). Genes: pdxH (SLUN_17425, A0A2R4T3G8)
  pyridoxine 5'-phosphate + O2 = pyridoxal 5'-phosphate + H2O2 [RHEA:15149]
  pyridoxamine 5'-phosphate + O2 + H2O = pyridoxal 5'-phosphate + H2O2 + NH4(+) [RHEA:15817]
